Cell division > cell cycle organisation > sister chromatid separation > spindle assembly checkpoint machinery > checkpoint protein (MAD2)
Oryza sativa Japonica Group, MapMan bin assignment (MapMan store resource 541)

Identifier: 13.2.5.5.4
Parent bin: Cell division > cell cycle organisation > sister chromatid separation > spindle assembly checkpoint machinery

Genes assigned to this bin (1):
- LOC4336215 (mitotic spindle checkpoint protein MAD2)
